Chromatin organisation > DNA methylation > RNA-independent DNA methylation > DNA chromomethylase (CMT)
Lotus japonicus, MapMan bin assignment (PLAZA 5.0)

Identifier: 12.5.2.4
Parent bin: Chromatin organisation > DNA methylation > RNA-independent DNA methylation

Genes assigned to this bin (7):
- Lj5g0018302
- Lj4g0005301
- Lj5g0026814
- Lj2g0012913
- Lj2g0018357
- Lj5g0010349
- Lj4g0017684
